A KEGG organism pathway
Organism: Methylomonas stagni (Prokaryotes > Bacteria > other Gammaproteobacteria > Methylomonas)
Derived from the reference map by orthology, which does not show that the pathway is active here.
Only part of this genome's gene assignments is listed here.

[Genes]
rplK (ACP4CD_13420): large subunit ribosomal protein L11 [K02867]
rplN (ACP4CD_13315): large subunit ribosomal protein L14 [K02874]
rplP (ACP4CD_13330): large subunit ribosomal protein L16 [K02878]
rplX (ACP4CD_13310): large subunit ribosomal protein L24 [K02895]
rpmB (ACP4CD_16730): large subunit ribosomal protein L28 [K02902]
rpmG (ACP4CD_16735): large subunit ribosomal protein L33 [K02913]
rpmJ (ACP4CD_13260): large subunit ribosomal protein L36 [K02919]
rpsA (ACP4CD_05180): small subunit ribosomal protein S1 [K02945]
rpsS (ACP4CD_13345): small subunit ribosomal protein S19 [K02965]
rpsU (ACP4CD_20140): small subunit ribosomal protein S21 [K02970]

Name of this pathway: Ribosome - Methylomonas stagni
KEGG pathway msta03010
Class: Genetic Information Processing > Translation
